EMBL GEMs Kineosphaera limosa NBRC 100340: Murein Recycling
Organism: Kineosphaera limosa NBRC 100340
16 reactions and 14 genes.
The model file names no subsystems; reactions are grouped by the subsystem or pathway that their identifiers have in BiGG, VMH, KEGG or MetaCyc, so a group may be only a fragment of its pathway.

reaction | equation | compartment | EC | gene rule | PMID
ALAALAD: D-alanine-D-alanine dipeptidase | D-Alanyl-D-alanine + H2O → 2 D-Alanine | cytosol | 3.4.13.22 | WP_006593278.1 | -
MDDEP3pp: Murein D,D-endopeptidase (murein5px4p) (periplasm) | H2O + Two disacharide linked murein units, pentapeptide crosslinked tetrapeptide (A2pm->D-ala) (middle of chain) → Two linked disacharide pentapeptide and tetrapeptide murein units (uncrosslinked, middle of chain) | periplasm | - | WP_006593650.1 | -
MDDEP4pp: Murein D,D-endopeptidase (murein4px4px4p) (periplasm) | H2O + Three disacharide linked murein units (tetrapeptide crosslinked tetrapeptide (A2pm->D-ala) & tetrapeptide corsslinked tetrapeptide (A2pm->D-ala)) (middle of chain) → Three disacharide linked murein units (tetrapeptide crosslinked tetrapeptide (A2pm->D-ala), one uncrosslinked tetrapaptide) (middle of chain) | periplasm | - | WP_006593650.1 | -
MLTGY4pp: Murein lytic transglycosylase (murein4px4p4p) (periplasm) | Three disacharide linked murein units (tetrapeptide crosslinked tetrapeptide (A2pm->D-ala), one uncrosslinked tetrapaptide) (middle of chain) → N-Acetyl-D-glucosamine(anhydrous)N-Acetylmuramyl-tetrapeptide + Two disacharide linked murein units, tetrapeptide corsslinked tetrapeptide (A2pm->D-ala) (middle of chain) | periplasm | - | WP_006594639.1 | -
AGM4PApp: N-Acetyl-D-glucosamine(anhydrous)N-Acetylmuramyl-tetrapeptide amidase (periplasm) | N-Acetyl-D-glucosamine(anhydrous)N-Acetylmuramyl-tetrapeptide + H2O → L-alanine-D-glutamate-meso-2,6-diaminoheptanedioate-D-alanine + N-Acetyl-D-glucosamine(anhydrous)N-Acetylmuramic acid | periplasm | - | WP_006592704.1 | -
4PEPTabcpp: Tetrapeptide (LalaDgluMdapDala) transport via ABC system (periplasm) | ATP [cytosol] + H2O [cytosol] + L-alanine-D-glutamate-meso-2,6-diaminoheptanedioate-D-alanine [periplasm] → L-alanine-D-glutamate-meso-2,6-diaminoheptanedioate-D-alanine [cytosol] + ADP [cytosol] + H+ [cytosol] + Phosphate [cytosol] | several | - | WP_006592888.1 and WP_006592889.1 and WP_006594188.1 and WP_040563104.1 and WP_040563124.1 | -
4PCP: Tetrapeptide L,D-carboxypeptidase | L-alanine-D-glutamate-meso-2,6-diaminoheptanedioate-D-alanine + H2O → L-alanine-D-glutamate-meso-2,6-diaminoheptanedioate + D-Alanine | cytosol | - | - | -
UM3PL: UDP-N-acetylmuramate:L-alanyl-gamma-D-glutamyl-meso-diaminopimelate ligase | L-alanine-D-glutamate-meso-2,6-diaminoheptanedioate + ATP + UDP-N-acetylmuramate → ADP + H+ + Phosphate + UDP-N-acetylmuramoyl-L-alanyl-D-gamma-glutamyl-meso-2,6-diaminopimelate | cytosol | - | - | -
MDDEP1pp: Murein D,D-endopeptidase (murein4px4p) (periplasm) | H2O + Two disacharide linked murein units, tetrapeptide corsslinked tetrapeptide (A2pm->D-ala) (middle of chain) → Two linked disacharide tetrapeptide murein units (uncrosslinked, middle of chain) | periplasm | - | WP_006593650.1 | -
MLTGY1pp: Murein lytic transglycosylase (murein4p4p) (periplasm) | Two linked disacharide tetrapeptide murein units (uncrosslinked, middle of chain) → 2 N-Acetyl-D-glucosamine(anhydrous)N-Acetylmuramyl-tetrapeptide | periplasm | - | WP_006594639.1 | -
MLDEP1pp: Murein L,D-endopeptidase (murein3px3p) (periplasm) | H2O + Two disacharide linked murein units, tripeptide crosslinked tripeptide (A2pm->A2pm) (middle of chain) → Two linked disacharide tripeptide murein units (uncrosslinked, middle of chain) | periplasm | - | WP_006592741.1 or WP_006593688.1 or WP_006594480.1 or WP_006594784.1 | -
MLTGY3pp: Murein lytic transglycosylase (murein3p3p) (periplasm) | Two linked disacharide tripeptide murein units (uncrosslinked, middle of chain) → 2 N-Acetyl-D-glucosamine(anhydrous)N-Acetylmuramyl-tripeptide | periplasm | - | WP_006594639.1 | -
AGM3PApp: N-Acetyl-D-glucosamine(anhydrous)N-Acetylmuramyl-tripeptide amidase (periplasm) | N-Acetyl-D-glucosamine(anhydrous)N-Acetylmuramyl-tripeptide + H2O → L-alanine-D-glutamate-meso-2,6-diaminoheptanedioate + N-Acetyl-D-glucosamine(anhydrous)N-Acetylmuramic acid | periplasm | - | WP_006592704.1 | -
3PEPTabcpp: Tripeptide (LalaDgluMdap) transport via ABC system (periplasm) | ATP [cytosol] + H2O [cytosol] + L-alanine-D-glutamate-meso-2,6-diaminoheptanedioate [periplasm] → L-alanine-D-glutamate-meso-2,6-diaminoheptanedioate [cytosol] + ADP [cytosol] + H+ [cytosol] + Phosphate [cytosol] | several | - | WP_006592889.1 and WP_006593289.1 and WP_006594188.1 and WP_040563104.1 and WP_040563124.1 | -
MLDEP2pp: Murein L,D-endopeptidase (murein5px3p) (periplasm) | H2O + Two disacharide linked murein units, pentapeptide corsslinked tripeptide (A2pm->A2pm) (middle of chain) → Two linked disacharide pentapeptide and tripeptide murein units (uncrosslinked, middle of chain) | periplasm | - | WP_006592741.1 or WP_006593688.1 or WP_006594480.1 or WP_006594784.1 | -
MLTGY2pp: Murein lytic transglycosylase (murein4p3p) (periplasm) | Two linked disacharide tetrapeptide and tripeptide murein units (uncrosslinked, middle of chain) → N-Acetyl-D-glucosamine(anhydrous)N-Acetylmuramyl-tripeptide + N-Acetyl-D-glucosamine(anhydrous)N-Acetylmuramyl-tetrapeptide | periplasm | - | WP_006594639.1 | -